Organism: Salvia bowleyana
Source: MapMan bin assignment (PLAZA 5.0)

Genes assigned to this bin (4):
SalBow6G4702, SalBow5G3912, SalBow5G5532, SalBow3G3849

MapMan bin: RNA processing > RNA 3'-end processing > mRNA polyadenylation > poly(A) RNA polymerase activity > poly(A) RNA polymerase regulatory protein
Identifier: 16.3.1.1.2
Parent bin: RNA processing > RNA 3'-end processing > mRNA polyadenylation > poly(A) RNA polymerase activity
